Regulon: Bostr.6251s0108 targets
Species: Boechera stricta
Database: PlantRegMap
Method: promoter motif matches that lie in conserved elements or pass the FunTFBS conservation filter

Targets with a functional binding site (FunTFBS) (231):
Bostr.0124s0032, Bostr.0124s0082, Bostr.0556s0276, Bostr.0556s0297, Bostr.0556s0401, Bostr.0556s0472, Bostr.0556s0474, Bostr.0556s0599, Bostr.0568s0099, Bostr.0568s0101, Bostr.0568s0145, Bostr.0568s0429, Bostr.0597s0061, Bostr.0597s0148, Bostr.10040s0315, Bostr.10058s0027, Bostr.10273s0012, Bostr.10273s0015, Bostr.10273s0165, Bostr.10273s0189, Bostr.10273s0223, Bostr.10273s0278, Bostr.10273s0284, Bostr.10273s0356, Bostr.10689s0052,
Bostr.10689s0076, Bostr.10689s0077, Bostr.11568s0024, Bostr.11793s0034, Bostr.12302s0013, Bostr.12302s0081, Bostr.12659s0086, Bostr.12659s0087, Bostr.12659s0112, Bostr.12659s0139, Bostr.12659s0151, Bostr.12659s0164, Bostr.12659s0165, Bostr.12659s0180, Bostr.12659s0207, Bostr.12659s0220, Bostr.12659s0323, Bostr.13083s0005, Bostr.13129s0472, Bostr.13158s0010, Bostr.13671s0023, Bostr.13671s0396, Bostr.13671s0431, Bostr.13671s0442, Bostr.14419s0030,
Bostr.14547s0011, Bostr.14547s0012, Bostr.1460s0129, Bostr.15654s0024, Bostr.15654s0041, Bostr.15697s0096, Bostr.15697s0230, Bostr.16335s0015, Bostr.16335s0070, Bostr.18351s0293, Bostr.18351s0302, Bostr.18351s0320, Bostr.18473s0096, Bostr.18473s0253, Bostr.18473s0300, Bostr.18473s0373, Bostr.19046s0010, Bostr.19424s0063, Bostr.19424s0101, Bostr.19424s0135, Bostr.19424s0460, Bostr.19424s0884, Bostr.19424s0914, Bostr.19424s0968, Bostr.19424s0969,
Bostr.19424s1029, Bostr.19424s1037, Bostr.19424s1072, Bostr.19424s1121, Bostr.19424s1124, Bostr.20129s0285, Bostr.20129s0401, Bostr.20505s0040, Bostr.20505s0041, Bostr.20505s0115, Bostr.20903s0007, Bostr.20903s0125, Bostr.20903s0188, Bostr.20903s0196, Bostr.20903s0197, Bostr.20903s0201, Bostr.2128s0003, Bostr.2128s0140, Bostr.2128s0142, Bostr.2128s0161, Bostr.22252s0038, Bostr.22252s0062, Bostr.22252s0184, Bostr.22252s0185, Bostr.23794s0094,
Bostr.23794s0179, Bostr.23794s0326, Bostr.23794s0358, Bostr.23794s0453, Bostr.23794s0572, Bostr.23794s0641, Bostr.23794s0644, Bostr.23794s0647, Bostr.23794s0871, Bostr.2392s0035, Bostr.2392s0036, Bostr.24513s0101, Bostr.24513s0114, Bostr.25219s0009, Bostr.25219s0029, Bostr.25219s0441, Bostr.25463s0114, Bostr.25463s0319, Bostr.25570s0023, Bostr.2570s0113, Bostr.2570s0279, Bostr.25993s0083, Bostr.25993s0087, Bostr.25993s0088, Bostr.25993s0101,
Bostr.25993s0153, Bostr.25993s0238, Bostr.25993s0246, Bostr.25993s0309, Bostr.25993s0310, Bostr.25993s0519, Bostr.25993s0529, Bostr.2618s0009, Bostr.26326s0062, Bostr.26326s0160, Bostr.26527s0030, Bostr.26527s0179, Bostr.26527s0280, Bostr.26675s0226, Bostr.26675s0278, Bostr.26675s0369, Bostr.26833s0030, Bostr.26833s0282, Bostr.26833s0464, Bostr.26833s0690, Bostr.26833s0924, Bostr.26959s0015, Bostr.26959s0177, Bostr.26959s0224, Bostr.27895s0076,
Bostr.28625s0002, Bostr.28625s0011, Bostr.28625s0113, Bostr.28625s0149, Bostr.2902s0020, Bostr.2902s0029, Bostr.2902s0331, Bostr.2902s0333, Bostr.2902s0341, Bostr.2902s0374, Bostr.2902s0386, Bostr.29514s0032, Bostr.29827s0149, Bostr.29827s0212, Bostr.2983s0019, Bostr.2983s0219, Bostr.30275s0115, Bostr.30275s0124, Bostr.30275s0263, Bostr.3148s0026, Bostr.3148s0234, Bostr.3288s0030, Bostr.3288s0115, Bostr.3288s0130, Bostr.3359s0072,
Bostr.3640s0007, Bostr.3640s0008, Bostr.5022s0081, Bostr.5022s0136, Bostr.5325s0124, Bostr.5763s0019, Bostr.5763s0020, Bostr.5763s0076, Bostr.6192s0013, Bostr.6758s0005, Bostr.6864s0047, Bostr.6864s0048, Bostr.6864s0065, Bostr.6864s0094, Bostr.6864s0165, Bostr.6864s0288, Bostr.7128s0062, Bostr.7128s0145, Bostr.7128s0146, Bostr.7128s0231, Bostr.7128s0264, Bostr.7128s0265, Bostr.7128s0277, Bostr.7128s0278, Bostr.7128s0332,
Bostr.7128s0333, Bostr.7128s0438, Bostr.7128s0524, Bostr.7128s0535, Bostr.7128s0573, Bostr.7305s0048, Bostr.7867s0094, Bostr.7867s0226, Bostr.7867s0233, Bostr.7867s0307, Bostr.7867s0308, Bostr.7867s0368, Bostr.7867s0369, Bostr.7867s0464, Bostr.7867s0505, Bostr.7867s0514, Bostr.7867s0708, Bostr.7867s0823, Bostr.7867s0953, Bostr.7867s1298, Bostr.7867s1308, Bostr.7867s1516, Bostr.7867s1526, Bostr.7867s1574, Bostr.7867s1607,
Bostr.7903s0065, Bostr.7903s0099, Bostr.8819s0062, Bostr.9345s0044, Bostr.9345s0045, Bostr.9600s0043

Targets with a motif in a conserved element (207):
Bostr.7128s0289, Bostr.13671s0071, Bostr.2618s0054, Bostr.13129s0268, Bostr.26527s0293, Bostr.6864s0168, Bostr.12659s0092, Bostr.20505s0056, Bostr.30275s0223, Bostr.10040s0116, Bostr.10040s0089, Bostr.19424s0551, Bostr.20129s0009, Bostr.15697s0013, Bostr.20505s0187, Bostr.27991s0003, Bostr.0568s0055, Bostr.3640s0014, Bostr.18473s0097, Bostr.10273s0053, Bostr.30275s0062, Bostr.0124s0013, Bostr.25993s0067, Bostr.26833s0449, Bostr.13158s0032,
Bostr.26326s0107, Bostr.30275s0207, Bostr.19424s1137, Bostr.26527s0467, Bostr.2983s0211, Bostr.2618s0066, Bostr.13158s0259, Bostr.10273s0310, Bostr.10689s0102, Bostr.3359s0144, Bostr.3640s0033, Bostr.10273s0215, Bostr.21132s0015, Bostr.19424s0321, Bostr.0556s0047, Bostr.0124s0113, Bostr.15697s0034, Bostr.13175s0088, Bostr.0568s0266, Bostr.26527s0082, Bostr.26833s0144, Bostr.2902s0120, Bostr.13671s0294, Bostr.20129s0372, Bostr.10273s0358,
Bostr.7128s0172, Bostr.22252s0316, Bostr.10199s0139, Bostr.3359s0151, Bostr.25463s0120, Bostr.19424s0948, Bostr.25219s0410, Bostr.30057s0001, Bostr.15654s0001, Bostr.14419s0012, Bostr.19424s1109, Bostr.0124s0014, Bostr.2902s0314, Bostr.19424s0349, Bostr.28625s0318, Bostr.25219s0291, Bostr.25542s0194, Bostr.3148s0108, Bostr.20129s0367, Bostr.13671s0454, Bostr.10273s0436, Bostr.26833s0296, Bostr.23794s0417, Bostr.25463s0108, Bostr.3640s0012,
Bostr.13158s0068, Bostr.26675s0449, Bostr.25993s0011, Bostr.25463s0136, Bostr.5022s0014, Bostr.14419s0016, Bostr.13671s0223, Bostr.2983s0038, Bostr.10199s0089, Bostr.15697s0048, Bostr.30275s0152, Bostr.18351s0063, Bostr.10273s0435, Bostr.26833s0839, Bostr.3359s0175, Bostr.0568s0560, Bostr.22252s0021, Bostr.10040s0105, Bostr.20129s0177, Bostr.23794s0731, Bostr.5022s0049, Bostr.0697s0112, Bostr.7867s0967, Bostr.15697s0162, Bostr.26675s0190,
Bostr.7867s1236, Bostr.25993s0199, Bostr.15697s0307, Bostr.6864s0146, Bostr.29827s0073, Bostr.3640s0015, Bostr.20129s0366, Bostr.27895s0144, Bostr.23794s0206, Bostr.0697s0126, Bostr.15697s0454, Bostr.25993s0515, Bostr.15697s0090, Bostr.15697s0156, Bostr.2902s0376, Bostr.13129s0377, Bostr.4824s0022, Bostr.26833s0063, Bostr.2128s0172, Bostr.25993s0198, Bostr.3288s0141, Bostr.12659s0030, Bostr.20903s0039, Bostr.22252s0010, Bostr.29827s0263,
Bostr.10273s0054, Bostr.6251s0097, Bostr.23794s0665, Bostr.7305s0021, Bostr.23794s0664, Bostr.25494s0006, Bostr.2128s0044, Bostr.15774s0282, Bostr.3288s0168, Bostr.26527s0164, Bostr.19424s0550, Bostr.0556s0067, Bostr.6864s0079, Bostr.7305s0069, Bostr.7305s0028, Bostr.2128s0133, Bostr.30275s0061, Bostr.26959s0199, Bostr.2983s0026, Bostr.2618s0015, Bostr.26833s0143, Bostr.7867s1491, Bostr.19424s0429, Bostr.22252s0041, Bostr.5325s0070,
Bostr.26833s0558, Bostr.0568s0161, Bostr.25219s0341, Bostr.20903s0186, Bostr.10273s0325, Bostr.26959s0052, Bostr.20903s0020, Bostr.29223s0126, Bostr.25219s0346, Bostr.20129s0031, Bostr.18473s0124, Bostr.25219s0240, Bostr.22252s0040, Bostr.0124s0028, Bostr.20129s0011, Bostr.26527s0306, Bostr.0556s0457, Bostr.3288s0143, Bostr.19424s1099, Bostr.10273s0468, Bostr.18351s0076, Bostr.0697s0061, Bostr.2128s0126, Bostr.23794s0207, Bostr.26675s0358,
Bostr.7867s0152, Bostr.3288s0169, Bostr.0568s0278, Bostr.13158s0143, Bostr.19424s0704, Bostr.28625s0306, Bostr.0568s0136, Bostr.2902s0119, Bostr.2618s0016, Bostr.15697s0047, Bostr.7128s0586, Bostr.0568s0407, Bostr.19424s0723, Bostr.22252s0366, Bostr.28625s0184, Bostr.22252s0030, Bostr.13158s0090, Bostr.15697s0455, Bostr.0568s0147, Bostr.28243s0065, Bostr.10273s0296, Bostr.12659s0330, Bostr.15697s0026, Bostr.26959s0106, Bostr.2902s0044,
Bostr.26833s0064, Bostr.29827s0235, Bostr.0568s0559, Bostr.0568s0406, Bostr.26675s0368, Bostr.7867s1159, Bostr.20129s0178
